A KEGG organism pathway
Organism: Campylobacter californiensis (Prokaryotes > Bacteria > Campylobacterota > Campylobacter)
Derived from the reference map by orthology, which does not show that the pathway is active here.

## Reactions
* Glutathione => Glutathione disulfide. Hydrogen peroxide + 2 Glutathione <=> Glutathione disulfide + 2 H2O (R00274, EC 1.11.1.9). Catalysed by glutathione peroxidase: CCAL_0711.
* Cys-Gly => Glycine + L-Cysteine. Cys-Gly + H2O <=> L-Cysteine + Glycine (R00899, EC 3.4.11.1, 3.4.13.-). Catalysed by leucyl aminopeptidase: CCAL_0587; dipeptidase D: CCAL_0677.
* R-S-Cysteinylglycine => S-Substituted L-cysteine + Glycine. R-S-Cysteinylglycine + H2O <=> S-Substituted L-cysteine + Glycine (R04951, EC 3.4.11.1, 3.4.13.-). Catalysed by leucyl aminopeptidase: CCAL_0587; dipeptidase D: CCAL_0677.
* NADP+ => NADPH. Isocitrate + NADP+ <=> 2-Oxoglutarate + CO2 + NADPH + H+ (R00267, EC 1.1.1.42). Catalysed by isocitrate dehydrogenase: icd (CCAL_0882).

The pathway described above: Glutathione metabolism - Campylobacter californiensis
KEGG pathway ccaq00480
Class: Metabolism > Metabolism of other amino acids
